Pathway: Biosynthesis of various siderophores - Acinetobacter equi
KEGG pathway aei00975
Organism: Acinetobacter equi (Prokaryotes > Bacteria > other Gammaproteobacteria > Acinetobacter)
Projected from a reference pathway through KEGG orthologs, so not all of it need apply to this organism.
Only part of this genome's gene assignments is listed here.
Class: Metabolism > Biosynthesis of other secondary metabolites

Reactions:
* Links L-Aspartate 4-semialdehyde and L-2,4-Diaminobutanoate. L-Glutamate + L-Aspartate 4-semialdehyde <=> 2-Oxoglutarate + L-2,4-Diaminobutanoate (R06977, EC 2.6.1.76). Catalysed by diaminobutyrate-2-oxoglutarate transaminase: AOY20_08440.
* Links L-2,4-Diaminobutanoate and 1,3-Diaminopropane. L-2,4-Diaminobutanoate <=> 1,3-Diaminopropane + CO2 (R07650, EC 4.1.1.86). Catalysed by L-2,4-diaminobutyrate decarboxylase: AOY20_08445.
